# Multi-process regulation > phosphatidylinositol and inositol phosphate system > degradation

Organism: Zoysia japonica ssp. nagirizaki
Source: MapMan bin assignment (PLAZA 5.0)

Multi-process regulation > phosphatidylinositol and inositol phosphate system > degradation > myo-inositol-1-phosphate phosphatase (1):
Zjn_sc00019.1.g00610.1.sm.mkhc

Multi-process regulation > phosphatidylinositol and inositol phosphate system > degradation > 5-phosphatase activities (18):
- Zjn_sc00016.1.g05930.1.sm.mk
- Zjn_sc00018.1.g01270.1.sm.mk
- Zjn_sc00007.1.g04550.1.am.mk
- Zjn_sc00003.1.g06950.1.am.mk
- Zjn_sc00028.1.g03450.1.sm.mkhc
- Zjn_sc00108.1.g00090.1.sm.mk
- Zjn_sc00015.1.g01060.1.am.mk
- Zjn_sc00143.1.g00940.1.sm.mk
- Zjn_sc00018.1.g06580.1.am.mkhc
- Zjn_sc00011.1.g06540.1.am.mk
- Zjn_sc00030.1.g02860.1.sm.mkhc
- Zjn_sc00019.1.g02350.1.am.mk
- Zjn_sc00084.1.g01080.1.es.mkhc
- Zjn_sc00029.1.g04230.1.am.mkhc
- Zjn_sc00002.1.g08910.1.am.mk
- Zjn_sc00017.1.g05390.1.am.mkhc
- Zjn_sc00051.1.g01330.1.sm.mkhc
- Zjn_sc01581.1.g00010.1.sm.mkhc

Multi-process regulation > phosphatidylinositol and inositol phosphate system > degradation > phosphoinositide 3-phosphatase (PTEN) (1):
Zjn_sc00196.1.g00020.1.sm.mkhc

Multi-process regulation > phosphatidylinositol and inositol phosphate system > degradation > SAC phosphoinositide phosphatase activities (4):
Zjn_sc00003.1.g03820.1.sm.mkhc Zjn_sc00007.1.g02760.1.sm.mkhc Zjn_sc00062.1.g00620.1.sm.mkhc Zjn_sc00150.1.g00450.1.sm.mkhc

Multi-process regulation > phosphatidylinositol and inositol phosphate system > degradation > phosphatidylinositol phospholipase C (PI-PLC) (4):
Zjn_sc00001.1.g00140.1.sm.mkhc, Zjn_sc00002.1.g05260.1.sm.mk, Zjn_sc00028.1.g04500.1.am.mkhc, Zjn_sc00129.1.g00790.1.sm.mk

Identifier: 27.5.2
Parent bin: Multi-process regulation > phosphatidylinositol and inositol phosphate system
Child terms with annotated genes: Multi-process regulation > phosphatidylinositol and inositol phosphate system > degradation > myo-inositol-1-phosphate phosphatase (1); Multi-process regulation > phosphatidylinositol and inositol phosphate system > degradation > 5-phosphatase activities (18); Multi-process regulation > phosphatidylinositol and inositol phosphate system > degradation > phosphoinositide 3-phosphatase (PTEN) (1); Multi-process regulation > phosphatidylinositol and inositol phosphate system > degradation > SAC phosphoinositide phosphatase activities (4); Multi-process regulation > phosphatidylinositol and inositol phosphate system > degradation > phosphatidylinositol phospholipase C (PI-PLC) (4)
